# Ubiquinone and other terpenoid-quinone biosynthesis - Acinetobacter haemolyticus
KEGG pathway ahl00130
Organism: Acinetobacter haemolyticus (Prokaryotes > Bacteria > other Gammaproteobacteria > Acinetobacter)
Projected from a reference pathway through KEGG orthologs, so not all of it need apply to this organism.
Class: Metabolism > Metabolism of cofactors and vitamins

Ubiquinone (UQ), also called coenzyme Q, and plastoquinone (PQ) are electron carriers in oxidative phosphorylation and photosynthesis, respectively. The quinoid nucleus of ubiquinone is derived from the shikimate pathway; 4-hydroxybenzoate is directly formed from chorismate in bacteria, while it can be formed from either chorismate or tyrosine in yeast. The following biosynthesis of terpenoid moiety involves reactions of prenylation, decarboxylation, and three hydroxylations alternating with three methylations. The order of these reactions are somewhat different between bacteria and yeast. Phylloquinone (vitamin K1), menaquinone (vitamin K2), and tocopherol (vitamin E) are fat-soluble vitamins. Phylloquinone is a compound present in all photosynthetic plants serving as a cofactor for photosystem I-mediated electron transport. Menaquinone is an obligatory component of the electron-transfer pathway in bacteria.

Ubiquinone biosynthesis, prokaryotes, chorismate (+ polyprenyl-PP) => ubiquinol (module M00117, partly present)
1) Chorismate <=> 4-Hydroxybenzoate. 4-Hydroxybenzoate + Pyruvate <=> Chorismate (R01302, EC 4.1.3.40). Catalysed by chorismate lyase: AHTJS_10195.
2) 4-Hydroxybenzoate + all-trans-Polyprenyl diphosphate => 4-Hydroxy-3-polyprenylbenzoate. all-trans-Polyprenyl diphosphate + 4-Hydroxybenzoate <=> 4-Hydroxy-3-polyprenylbenzoate + Diphosphate (R05000, EC 2.5.1.39). Catalysed by 4-hydroxybenzoate polyprenyltransferase: AHTJS_10190.
3) 4-Hydroxy-3-polyprenylbenzoate => 2-Polyprenylphenol. Reaction R04985. No gene is listed for this step.
4) 2-Polyprenylphenol => 2-Polyprenyl-6-hydroxyphenol. 2-Polyprenylphenol + NADPH + H+ + Oxygen <=> 2-Polyprenyl-6-hydroxyphenol + NADP+ + H2O (R08768, EC 1.14.13.240). Catalysed by 2-polyprenylphenol 6-hydroxylase: AHTJS_10795.
5) 2-Polyprenyl-6-hydroxyphenol => 2-Polyprenyl-6-methoxyphenol. 2-Polyprenyl-6-hydroxyphenol + S-Adenosyl-L-methionine <=> 2-Polyprenyl-6-methoxyphenol + S-Adenosyl-L-homocysteine (R08769, EC 2.1.1.222). Catalysed by 2-polyprenyl-6-hydroxyphenyl methylase / 3-demethylubiquinone-9 3-methyltransferase: AHTJS_16530.
6) 2-Polyprenyl-6-methoxyphenol => 2-Methoxy-6-all-trans-polyprenyl-1,4-benzoquinol. 2-Polyprenyl-6-methoxyphenol + Oxygen <=> 2-Methoxy-6-all-trans-polyprenyl-1,4-benzoquinol + H2O (R12658, EC 1.14.13.-). Catalysed by 2-octaprenyl-6-methoxyphenol hydroxylase: AHTJS_10800.
7) 2-Methoxy-6-all-trans-polyprenyl-1,4-benzoquinol => 5-Methoxy-2-methyl-3-(all-trans-polyprenyl)benzene-1,4-diol. S-Adenosyl-L-methionine + 2-Methoxy-6-all-trans-polyprenyl-1,4-benzoquinol <=> S-Adenosyl-L-homocysteine + 5-Methoxy-2-methyl-3-(all-trans-polyprenyl)benzene-1,4-diol (R09737, EC 2.1.1.201). Catalysed by demethylmenaquinone methyltransferase / 2-methoxy-6-polyprenyl-1,4-benzoquinol methylase: AHTJS_14715.
8) 5-Methoxy-2-methyl-3-(all-trans-polyprenyl)benzene-1,4-diol => 3-Demethylubiquinol. 5-Methoxy-2-methyl-3-(all-trans-polyprenyl)benzene-1,4-diol + Reduced acceptor + Oxygen <=> 3-Demethylubiquinol + Acceptor + H2O (R12067, EC 1.14.99.60). Catalysed by 3-demethoxyubiquinol 3-hydroxylase: AHTJS_09430.
9) 3-Demethylubiquinol => Ubiquinol. S-Adenosyl-L-methionine + 3-Demethylubiquinol <=> S-Adenosyl-L-homocysteine + Ubiquinol (R12657, EC 2.1.1.64). Catalysed by 2-polyprenyl-6-hydroxyphenyl methylase / 3-demethylubiquinone-9 3-methyltransferase: AHTJS_16530.

Further reactions
Demethylmenaquinol => Menaquinol. Demethylmenaquinol + S-Adenosyl-L-methionine <=> Menaquinol + S-Adenosyl-L-homocysteine (R09736, EC 2.1.1.163). Catalysed by demethylmenaquinone methyltransferase / 2-methoxy-6-polyprenyl-1,4-benzoquinol methylase: AHTJS_14715.
Phylloquinone => Phylloquinol. Phylloquinone + NADH + H+ <=> Phylloquinol + NAD+ (R03816, EC 1.6.5.2). Catalysed by NAD(P)H dehydrogenase (quinone): AHTJS_09705, AHTJS_07745; NAD(P)H dehydrogenase (quinone): AHTJS_02380, AHTJS_12070, AHTJS_03915.
Links 2-Polyprenyl-3-methyl-6-methoxy-1,4-benzoquinone and 2-Polyprenyl-3-methyl-5-hydroxy-6-methoxy-1,4-benzoquinone. 2-Polyprenyl-3-methyl-6-methoxy-1,4-benzoquinone + Reduced acceptor + Oxygen <=> 2-Polyprenyl-3-methyl-5-hydroxy-6-methoxy-1,4-benzoquinone + Acceptor + H2O (R08775, EC 1.14.13.-). Catalysed by 3-demethoxyubiquinol 3-hydroxylase: AHTJS_09430.
Menaquinone => Menaquinol. Menaquinone + H+ + NADH <=> Menaquinol + NAD+ (R02964, EC 1.6.5.2). Catalysed by NAD(P)H dehydrogenase (quinone): AHTJS_09705, AHTJS_07745; NAD(P)H dehydrogenase (quinone): AHTJS_02380, AHTJS_12070, AHTJS_03915.
3-(4-Hydroxyphenyl)pyruvate => Homogentisate. 3-(4-Hydroxyphenyl)pyruvate + Oxygen <=> Homogentisate + CO2 (R02521, EC 1.13.11.27). Catalysed by 4-hydroxyphenylpyruvate dioxygenase: AHTJS_12675.
2-Polyprenyl-6-methoxyphenol + Oxygen <=> 2-Polyprenyl-6-methoxy-1,4-benzoquinone + H2O (R08773, EC 1.14.13.-). Catalysed by 2-octaprenyl-6-methoxyphenol hydroxylase: AHTJS_10800.
2-Polyprenyl-6-methoxy-1,4-benzoquinone + S-Adenosyl-L-methionine <=> 2-Polyprenyl-3-methyl-6-methoxy-1,4-benzoquinone + S-Adenosyl-L-homocysteine (R08774). Catalysed by demethylmenaquinone methyltransferase / 2-methoxy-6-polyprenyl-1,4-benzoquinol methylase: AHTJS_14715.
